DNA replication in Aeromicrobium piscarium

Class: Genetic information processing. Proteins placed by automatic annotation (unreviewed entries).

Member: ribonucleoside-diphosphate reductase (EC 1.17.4.1). Genes: FNM00_18415 (A0A554RFV4), FNM00_18410 (A0A554RG15)
  a 2'-deoxyribonucleoside 5'-diphosphate + [thioredoxin]-disulfide + H2O = a ribonucleoside 5'-diphosphate + [thioredoxin]-dithiol [RHEA:23252]
